Pathway: Ascorbate and aldarate metabolism - Larus michahellis (yellow-legged gull)
KEGG pathway lmic00053
Organism: Larus michahellis (yellow-legged gull) (Eukaryotes > Animals > Birds > other Neoaves)
Genes are placed on KEGG's reference pathway by orthology. The organism may not use every step.
Only part of this genome's gene assignments is listed here.
Class: Metabolism > Carbohydrate metabolism

Ascorbate biosynthesis, animals, glucose-1P => ascorbate (module M00129, complete in this genome)
Step 1: D-Glucose 1-phosphate => UDP-glucose. UTP + D-Glucose 1-phosphate <=> Diphosphate + UDP-glucose (R00289, EC 2.7.7.9). Catalysed by UTP--glucose-1-phosphate uridylyltransferase: UGP2 (141740453).
Step 2: UDP-glucose => UDP-glucuronate. UDP-glucose + H2O + 2 NAD+ <=> UDP-glucuronate + 2 NADH + 2 H+ (R00286, EC 1.1.1.22). Catalysed by UDPglucose 6-dehydrogenase: UGDH (141743515).
Step 3: UDP-glucuronate <=> beta-D-Glucuronoside. Reaction R01383.
Step 4: beta-D-Glucuronoside => D-Glucuronate. H2O + beta-D-Glucuronoside <=> D-Glucuronate + Alcohol (R01478, EC 3.2.1.31). Catalysed by beta-glucuronidase: GUSB (141746749); klotho: KL (141737942).
Step 5: D-Glucuronate <=> L-Gulonate. L-Gulonate + NADP+ <=> D-Glucuronate + NADPH + H+ (R01481, EC 1.1.1.2). Catalysed by alcohol dehydrogenase (NADP+): AKR1A1 (141747525).
Step 6: L-Gulonate <=> L-Gulono-1,4-lactone. Reaction R02933.
Step 7: L-Gulono-1,4-lactone => Ascorbate. L-Gulono-1,4-lactone + Oxygen <=> L-xylo-Hexulonolactone + Hydrogen peroxide (R03184, EC 1.1.3.8). Catalysed by L-gulonolactone oxidase: 141740563. Then: Ascorbate <=> L-xylo-Hexulonolactone (R00647). Non-enzymatic. Alternatively: L-Gulono-1,4-lactone + Oxygen <=> Ascorbate + Hydrogen peroxide (R10053, EC 1.1.3.8). Catalysed by L-gulonolactone oxidase: 141740563.

Further reactions
- myo-Inositol => D-Glucuronate. myo-Inositol + Oxygen <=> D-Glucuronate + H2O (R01184, EC 1.13.99.1). Catalysed by inositol oxygenase: MIOX (141738030).
- D-Glucuronolactone <=> D-Glucarate. D-Glucuronolactone + NAD+ + 2 H2O <=> D-Glucarate + NADH + H+ (R02957, EC 1.2.1.3). Catalysed by aldehyde dehydrogenase family 9 member A1: ALDH9A1 (141747053); aldehyde dehydrogenase family 7 member A1: ALDH7A1 (141736025).

Modules complete in this genome
- Ascorbate biosynthesis, animals, glucose-1P => ascorbate (M00129)
